Nucleotide metabolism > deoxynucleotides > salvage pathway > thymidylate kinase
Cucumis sativus, MapMan bin assignment (MapMan store resource 536)

Identifier: 6.3.2.3
Parent bin: Nucleotide metabolism > deoxynucleotides > salvage pathway

Genes assigned to this bin (1):
- csav3_4g001780
